# Protein homeostasis > ubiquitin-proteasome system > ubiquitin-fold protein conjugation > Cullin-based ubiquitylation complexes > CUL3-BTB E3 ubiquitin ligase complexes > scaffold component CUL3

Organism: Aegilops tauschii
Source: MapMan bin assignment (PLAZA 5.0)

Genes assigned to this bin (2):
- AET2Gv21148200
- AET6Gv20759200

Identifier: 19.2.2.8.2.1
Parent bin: Protein homeostasis > ubiquitin-proteasome system > ubiquitin-fold protein conjugation > Cullin-based ubiquitylation complexes > CUL3-BTB E3 ubiquitin ligase complexes
